A KEGG organism pathway
Organism: Lysinibacillus sphaericus (Prokaryotes > Bacteria > Bacilli > Lysinibacillus)
Derived from the reference map by orthology, which does not show that the pathway is active here.

[Reaction sequence 1]
(1) L-Aspartate => Iminoaspartate. L-Aspartate + Oxygen <=> Iminoaspartate + Hydrogen peroxide (R00481, EC 1.4.3.16). Catalysed by L-aspartate oxidase: Bsph_4289.
(2) Iminoaspartate => Quinolinate. Quinolinate + 2 H2O + Orthophosphate <=> Iminoaspartate + Glycerone phosphate (R04292, EC 2.5.1.72). Catalysed by quinolinate synthase: Bsph_4291.
(3) Quinolinate => Nicotinate D-ribonucleotide. Nicotinate D-ribonucleotide + Diphosphate + CO2 <=> Quinolinate + 5-Phospho-alpha-D-ribose 1-diphosphate (R03348, EC 2.4.2.19). Catalysed by nicotinate-nucleotide pyrophosphorylase (carboxylating): Bsph_4290.
(4) Nicotinate D-ribonucleotide <=> Deamino-NAD+. ATP + Nicotinate D-ribonucleotide <=> Diphosphate + Deamino-NAD+ (R03005, EC 2.7.7.18). Catalysed by nicotinate-nucleotide adenylyltransferase: Bsph_0724, Bsph_3849.
(5) Deamino-NAD+ => NAD+. ATP + Deamino-NAD+ + Ammonia <=> AMP + Diphosphate + NAD+ (R00189, EC 6.3.1.5). Catalysed by NAD+ synthase: Bsph_0188.

[Further reactions]
* Nicotinate D-ribonucleotide <=> Nicotinate. Nicotinate D-ribonucleotide + Diphosphate + ADP + Orthophosphate <=> Nicotinate + 5-Phospho-alpha-D-ribose 1-diphosphate + ATP + H2O + H+ (R01724, EC 6.3.4.21). Catalysed by nicotinate phosphoribosyltransferase: Bsph_0187, Bsph_0723.
* Nicotinate D-ribonucleoside <=> Nicotinate. Nicotinate D-ribonucleoside + Orthophosphate <=> Nicotinate + alpha-D-Ribose 1-phosphate + H+ (R02295, EC 2.4.2.1). Catalysed by purine-nucleoside phosphorylase: Bsph_2736, Bsph_2737.
* Nicotinamide D-ribonucleotide <=> NAD+. ATP + Nicotinamide D-ribonucleotide <=> Diphosphate + NAD+ (R00137, EC 2.7.7.18). Catalysed by nicotinate-nucleotide adenylyltransferase: Bsph_0724, Bsph_3849.
* NAD+ => NADP+. ATP + NAD+ <=> ADP + NADP+ (R00104, EC 2.7.1.23). Catalysed by NAD+ kinase: Bsph_1227.
* Nicotinamide-beta-riboside <=> Nicotinamide. Nicotinamide-beta-riboside + Orthophosphate <=> Nicotinamide + alpha-D-Ribose 1-phosphate (R02294, EC 2.4.2.1). Catalysed by purine-nucleoside phosphorylase: Bsph_2736, Bsph_2737.

This pathway is Nicotinate and nicotinamide metabolism - Lysinibacillus sphaericus.
KEGG pathway lsp00760
Class: Metabolism > Metabolism of cofactors and vitamins

[Modules complete in this genome]
* NAD biosynthesis, aspartate => quinolinate => NAD (M00115)
